Fatty acid biosynthesis in Mycolicibacterium llatzerense

Class: Lipid metabolism. Proteins placed by automatic annotation (unreviewed entries).

Member: beta-ketoacyl-[acyl-carrier-protein] synthase III (EC 2.3.1.180). Genes: fabH (TL10_05395, A0A0D1J8Y9)
  malonyl-[ACP] + acetyl-CoA + H(+) = 3-oxobutanoyl-[ACP] + CO2 + CoA [RHEA:12080]
Other members. Genes: acpP (TL10_17120, A0A0D1JT93), TL10_02835 (A0A0D1LIT3)
